Na+-translocating NADH dehydrogenase in Moritella viscosa

Genome GCA_000953735.1 (Gammaproteobacteria); 7 of 7 orthologous groups present.

- NqrA, Na+-transporting NADH:ubiquinone oxidoreductase, subunit NqrA (COG1726; EC 7.2.1.1): MVIS_0602 (CED58632.1, 446 aa)
- NqrB, Na+-transporting NADH:ubiquinone oxidoreductase, subunit NqrB (COG1805; EC 7.2.1.1): MVIS_0603 (CED58633.1, 402 aa)
- NqrC, Na+-transporting NADH:ubiquinone oxidoreductase, subunit NqrC (COG2869; EC 7.2.1.1): MVIS_0604 (CED58634.1, 257 aa)
- NqrD, Na+-transporting NADH:ubiquinone oxidoreductase, subunit NqrD (COG1347; EC 7.2.1.1): MVIS_0605 (CED58635.1, 209 aa)
- NqrE, Na+-transporting NADH:ubiquinone oxidoreductase, subunit NqrE (COG2209; EC 7.2.1.1): MVIS_0606 (CED58636.1, 202 aa)
- NqrF, Na+-transporting NADH:ubiquinone oxidoreductase, subunit NqrF (COG2871; EC 7.2.1.1): MVIS_0607 (CED58637.1, 406 aa)
- NqrM, Na+-NQR maturation protein NqrM (COG2991): MVIS_0609 (CED58639.1, 74 aa)
